Protein biosynthesis > organelle machinery > plastidial ribosome > small ribosomal subunit proteome > component psRPS10
Asparagus officinalis, MapMan bin assignment (PLAZA 5.0)

Identifier: 17.7.2.2.10
Parent bin: Protein biosynthesis > organelle machinery > plastidial ribosome > small ribosomal subunit proteome

Genes assigned to this bin (1):
- evm.TU.AsparagusV1_08.1186.V1.1
